Organism: Rattus norvegicus (translated from human by orthology)
Evidence: text mining, prediction, high-throughput screens or automatic expansion of pathway diagrams; not curated as such by hand

Text-mined or predicted regulation:
- Phosphorylation at Tyr538 by Pag1 [Sparser; PMID 23848432]; Ins1 [RLIMS-P; PMID 7512963]; A0A8I6G4B8 [RLIMS-P; PMID 7512963]; Fyn [KEA; PMID 17570479]

Target: Ptpn6
Identifier: P81718
Protein name: Tyrosine-protein phosphatase non-receptor type 6